One subsystem of EMBL GEMs Polaribacter dokdonensis DSW 5, a genome-scale metabolic model of Polaribacter dokdonensis DSW 5: 5 reactions and 3 genes.
The model file names no subsystems; reactions are grouped by the subsystem or pathway that their identifiers have in BiGG, VMH, KEGG or MetaCyc, so a group may be only a fragment of its pathway.

- H2O + 2-Methylprop-2-enoyl-CoA → (S)-3-Hydroxyisobutyryl-CoA in the cytosol. 3-hydroxyacyl-CoA dehydratase (3-hydroxyisobutyryl-CoA) (mitochondria) (EC 4.2.1.17), no gene assigned.
- H2O + Trans-2-Methylbut-2-enoyl-CoA ⇌ (S)-3-Hydroxy-2-methylbutyryl-CoA in the cytosol. 2 Methylprop 2 enoyl CoA  2 Methylbut 2 enoyl CoA (EC 4.2.1.17), encoded by WP_053973304.1.
- NAD+ + (S)-3-Hydroxy-2-methylbutyryl-CoA ⇌ H+ + NADH + 2-Methyl-3-acetoacetyl-CoA in the cytosol. 3 hydroxyacyl CoA dehydrogenase  2 Methylacetoacetyl CoA (EC 1.1.1.35), encoded by WP_053972868.1.
- CoA + 2-Methyl-3-acetoacetyl-CoA → Acetyl-CoA + Propanoyl-CoA in the cytosol. 2-Methylacetyl-CoA thiolase (EC 2.3.1.9), encoded by WP_053972869.1.
- (S)-3-Methyl-2-oxopentanoate + CoA + NAD+ → CO2 + NADH + 2-Methylbutanoyl-CoA in the cytosol. 2-oxoisovalerate dehydrogenase (acylating; 3-methyl-2-oxopentanoate) (EC 1.2.1.25), no gene assigned.

Subsystem: Valine, leucine and isoleucine degradation